Organism: Miscanthus sinensis
Source: MapMan bin assignment (PLAZA 5.0)

Genes assigned to this bin (2):
- Misin07G149200
- Misin13G070600

MapMan bin: Coenzyme metabolism > tetrapyrrol biosynthesis > 5-aminolevulinic acid formation > glutamyl-tRNA reductase regulation > regulatory factor (GluTRBP)
Identifier: 7.12.1.3.2
Parent bin: Coenzyme metabolism > tetrapyrrol biosynthesis > 5-aminolevulinic acid formation > glutamyl-tRNA reductase regulation
